Klebsiella variicola subsp. variicola KKP012

Carbohydrate-active enzymes of this genome, by CAZy family (locus or protein name [GenBank protein]).
Taxonomy ID: 2590157
Lineage: cellular organisms; Bacteria; Pseudomonadati; Pseudomonadota; Gammaproteobacteria; Enterobacterales; Enterobacteriaceae; Klebsiella; Klebsiella pneumoniae complex; Klebsiella variicola
Glycoside Hydrolases (GH) in 15 proteins; GlycosylTransferases (GT) in 15 proteins; Polysaccharide Lyases (PL) in 3 proteins; Carbohydrate Esterases (CE) in 2 proteins; Carbohydrate-Binding Modules (CBM) in 6 proteins

GH1 (1): LRM35_16370 (BglA) [UNA35108.1]
GH3 (2): LRM35_02070 (NagZ) [UNA36151.1]; LRM35_18325 [UNA35277.1]
GH4 (3): LRM35_01070 [UNA36070.1]; LRM35_26675 [UNA35892.1]; LRM35_12500 [UNA37001.1]
GH13 (1): LRM35_09290 (TreC) [UNA36700.1]
GH23 (1): LRM35_16095 (MltC) [UNA37200.1]
GH31 (1): LRM35_12490 (YicI) [UNA37000.1]
GH32 (1): LRM35_16770 [UNA37208.1]
GH102 (1): LRM35_17215 (MltA) [UNA35175.1]
GH103 (1): LRM35_17900 (MltB) [UNA35236.1]
GHnc (1): LRM35_22010 [UNA35555.1]
GT2 (4): LRM35_09980 (PgaC) [UNA36753.1]; LRM35_12780 (fragment) [UNA37172.1]; LRM35_13400 (ArnC) [UNA37088.1]; LRM35_12715 [UNA37025.1]
GT4 (4): LRM35_21015 (WbdC) [UNA35461.1]; LRM35_20900 (fragment) [UNA35450.1]; LRM35_12725 [UNA37026.1]; LRM35_21010 [UNA37242.1]
GT5 (1): LRM35_13660 (GlgA) [UNA34843.1]
GT9 (1): LRM35_12755 (RfaC) [UNA37028.1]
GT26 (1): LRM35_11105 (RffM) [UNA36860.1]
GT35 (2): LRM35_02640 (fragment) [UNA36189.1]; LRM35_02635 (fragment) [UNA36188.1]
GT73 (1): LRM35_12750 [UNA37027.1]
GT120 (1): LRM35_11110 (WzyE) [UNA36861.1]
PL17 (3): LRM35_22705 (fragment) [UNA35608.1]; LRM35_22720 (fragment) [UNA35609.1]; LRM35_22710 (fragment) [UNA37344.1]
CE4 (1): LRM35_25930 (PuuE) [UNA35840.1]
CE8 (1): LRM35_03775 [UNA36256.1]
CBM34+GH13 (1): LRM35_06215 (fragment) [UNA36431.1]
CBM48+GH13 (1): LRM35_13645 (GlgB) [UNA34842.1]
CBM50 (3): LRM35_17540 (NlpD) [UNA35203.1]; LRM35_16440 [UNA35117.1]; LRM35_00365 (fragment) [UNA37309.1]
CBM50+CBM50 (1): LRM35_00385 [UNA36021.1]